# Efferocytosis - Shewanella yunxiaonensis
KEGG pathway syk04148
Organism: Shewanella yunxiaonensis (Prokaryotes > Bacteria > other Gammaproteobacteria > Shewanella)
Derived from the reference map by orthology, which does not show that the pathway is active here.
Class: Cellular Processes > Transport and catabolism

Genes:
  KDN34_01490: type III PLP-dependent enzyme [K01581; EC 4.1.1.17]
  petA (KDN34_14450): ubiquinol-cytochrome c reductase iron-sulfur subunit [K00411; EC 7.1.1.8]
